Glycerol degradation via glycerol kinase pathway in Domibacillus epiphyticus

Class: Polyol metabolism. Proteins placed by automatic annotation (unreviewed entries).

Sub-pathway: sn-glycerol 3-phosphate from glycerol
Step 1 of 1: glycerol kinase (EC 2.7.1.30). Genes: glpK (BTO28_01090, A0A1V2ACI6)
  glycerol + ATP = sn-glycerol 3-phosphate + ADP + H(+) [RHEA:21644]

Sub-pathway: glycerone phosphate from sn-glycerol 3-phosphate (anaerobic route)
Step 1 of 1: glycerol-3-phosphate dehydrogenase (EC 1.1.5.3). Genes: BTO28_01095 (A0A1V2ACF6)
  a quinone + sn-glycerol 3-phosphate = dihydroxyacetone phosphate + a quinol [RHEA:18977]
